# Protein biosynthesis > ribosome biogenesis > large ribosomal subunit (LSU) > LSU proteome > component RPL36

Organism: Brassica rapa
Source: MapMan bin assignment (PLAZA 5.0)

Genes assigned to this bin (6):
BraA01t02764Z, BraA03t11316Z, BraA04t18353Z, BraA05t19801Z, BraA07t29862Z, BraA09t40134Z

Identifier: 17.1.2.1.37
Parent bin: Protein biosynthesis > ribosome biogenesis > large ribosomal subunit (LSU) > LSU proteome
